L-alanine degradation via dehydrogenase pathway in Kytococcus sedentarius DSM 20547

Class: Amino-acid degradation. Proteins placed by automatic annotation (unreviewed entries).

Sub-pathway: NH(3) and pyruvate from L-alanine
Step 1 of 1: alanine dehydrogenase (EC 1.4.1.1). Genes: Ksed_03060 (C7NJZ6)
  L-alanine + NAD(+) + H2O = pyruvate + NH4(+) + NADH + H(+) [RHEA:18405]
